Glycogen biosynthesis in Embleya hyalina

Class: Glycan biosynthesis. Proteins placed by automatic annotation (unreviewed entries).

Member: maltokinase (EC 2.7.1.175). Genes: EHYA_02771 (A0A401YKE7)
  D-maltose + ATP = alpha-maltose 1-phosphate + ADP + H(+) [RHEA:31915]
Other members. Genes: glgB (EHYA_02772, A0A401YKH0)
